Protein biosynthesis > organelle machinery > plastidial ribosome > small ribosomal subunit proteome > component psPSRP2
Avicennia marina, MapMan bin assignment (PLAZA 5.0)

Identifier: 17.7.2.2.22
Parent bin: Protein biosynthesis > organelle machinery > plastidial ribosome > small ribosomal subunit proteome

Genes assigned to this bin (2):
- MSTRG.17058
- MSTRG.20609
